Citric Acid Cycle in Elioraea tepidiphila DSM 17972
Subsystem of EMBL GEMs Elioraea tepidiphila DSM 17972, a genome-scale metabolic model of Elioraea tepidiphila DSM 17972. It holds 10 reactions and 14 genes.
The model file names no subsystems; reactions are grouped by the subsystem or pathway that their identifiers have in BiGG, VMH, KEGG or MetaCyc, so a group may be only a fragment of its pathway.

reaction | equation | compartment | EC | gene rule | PMID
Oxoglutarate dehydrogenase (dihydrolipoamide S-succinyltransferase) | CoA + S Succinyldihydrolipoamide -> Succinyl-CoA + Dihydrolipoamide | cytosol | 2.3.1.61 | WP_019015013.1 | -
Succinyl-CoA synthetase (ADP-forming) | ATP + CoA + Succinate <-> ADP + Phosphate + Succinyl-CoA | cytosol | 6.2.1.5 | WP_019014078.1 and WP_019014079.1 | -
Fumarase | Fumarate + H2O <-> L-Malate | cytosol | 4.2.1.2 | WP_019014943.1 or WP_019014950.1 | -
Malate dehydrogenase | L-Malate + NAD+ <-> H+ + NADH + Oxaloacetate | cytosol | 1.1.1.37 | WP_019014080.1 or WP_026299393.1 or WP_084596733.1 | -
Citrate synthase | Acetyl-CoA + H2O + Oxaloacetate -> Citrate + CoA + H+ | cytosol | 2.3.3.3 | WP_019012799.1 or WP_019013867.1 or WP_019014899.1 | -
Aconitase | Citrate <-> Isocitrate | cytosol | 4.2.1.3 | WP_019016199.1 | -
Aconitase (half-reaction B, Isocitrate hydro-lyase) | Cis-Aconitate + H2O <-> Isocitrate | cytosol | 4.2.1.3 | WP_019016199.1 | -
Isocitrate dehydrogenase (NADP) | Isocitrate + NADP+ <-> 2-Oxoglutarate + CO2 + NADPH | cytosol | 1.1.1.42 | WP_019014362.1 | -
Aconitase (half-reaction A, Citrate hydro-lyase) | Citrate <-> Cis-Aconitate + H2O | cytosol | 4.2.1.3 | WP_019016199.1 | -
Citrate lyase | Citrate -> Acetate + Oxaloacetate | cytosol | 4.1.3.6 | WP_019016163.1 | -

Genes: WP_019016199.1, WP_019015013.1, WP_019016163.1, WP_019012799.1, WP_019013867.1, WP_019014899.1, WP_019014943.1, WP_019014950.1, WP_019014362.1, WP_019014080.1, WP_026299393.1, WP_084596733.1, WP_019014078.1, WP_019014079.1